Cell cycle organisation > cell cycle control > regulation > key regulator (RBR)
Physcomitrium patens, MapMan bin assignment (PLAZA 5.0)

Identifier: 13.1.2.2
Parent bin: Cell cycle organisation > cell cycle control > regulation

Genes assigned to this bin (4):
- LOC112286862 (retinoblastoma-related protein-like)
- LOC112292735 (retinoblastoma-related protein-like)
- Pp3c19_9580
- Pp3c19_9550
